A KEGG organism pathway
Organism: Oryzias melastigma (Indian medaka) (Eukaryotes > Animals > Fishes > other Teleostei)
Projected from a reference pathway through KEGG orthologs, so not all of it need apply to this organism.

## Interactions and regulation (reference wiring, genes placed by orthology)
- Key: -> activation, -| inhibition, => induced expression, =| repressed expression, --- binding, -+- dissociation, ..> indirect effect, -/- lost interaction, ... state change.
- csnk1e/112146573 [CSNK1E] phosphorylates per2/112136440 [PER2]
- per2/112136440 [PER2] -> the complex of csnk1e/112146573 [CSNK1E] + per2/112136440 [PER2]
- the complex of csnk1e/112146573 [CSNK1E] + per2/112136440 [PER2] ... the complex of csnk1e/112146573 [CSNK1E] + per2/112136440 [PER2]
- the complex of csnk1e/112146573 [CSNK1E] + per2/112136440 [PER2] ... the complex of csnk1e/112146573 [CSNK1E] + per2/112136440 [PER2]
- the complex of csnk1e/112146573 [CSNK1E] + per2/112136440 [PER2] -| the complex of bmal1a/112160257 [ARNTL] + clockb/112136976 [CLOCK]
- the complex of bmal1a/112160257 [ARNTL] + clockb/112136976 [CLOCK] => per2/112136440 [PER2]; dbpb group (dbpb, hlfa, dbpa, 112139266 [HLF])
- dbpb group => clockb/112136976 [CLOCK]; bmal1a/112160257 [ARNTL]
- the complex of lsm12b + atxn2/atxn2l -> per2/112136440 [PER2] (indirect effect)

## Genes
- 112136976: circadian locomoter output cycles protein kaput [K02223; EC 2.3.1.48]
- clockb (112157001): clock circadian regulator b isoform X1 [K02223; EC 2.3.1.48]
- bmal1a (112141154): aryl hydrocarbon receptor nuclear translocator-like 1a [K02296]
- 112160257: aryl hydrocarbon receptor nuclear translocator-like protein 2 isoform X1 [K02296]
- 112136440: period circadian protein 2 [K02633]
- per2 (112147051): period circadian protein 2 [K02633]
- gsk3ba (112155060): glycogen synthase kinase-3 beta isoform X1 [K03083; EC 2.7.11.26]
- 112146573: casein kinase I isoform X1 [K08960; EC 2.7.11.1]
- csnk1e (112154530): casein kinase I [K08960; EC 2.7.11.1]
- 112139266: thyrotroph embryonic factor [K09057]
- dbpb (112143507): D site albumin promoter binding protein b [K09057]
- hlfa (112147016): HLF transcription factor, PAR bZIP family member a [K09057]
- dbpa (112162895): thyrotroph embryonic factor [K09057]
- atxn2 (112148657): ataxin-2 [K23625]
- atxn2l (112153967): ataxin-2 [K23625]
- lsm12b (112154195): protein LSM12 [K23643]

This pathway is Circadian rhythm - fly - Oryzias melastigma (Indian medaka).
KEGG pathway oml04711
Class: Organismal Systems > Environmental adaptation
